# Coenzyme metabolism > iron-sulfur cluster assembly machinery > plastidial SUF system > transfer phase > scaffold protein (SUF-A)

Organism: Tarenaya hassleriana
Source: MapMan bin assignment (PLAZA 5.0)

Genes assigned to this bin (2):
- THA.LOC104823665
- THA.LOC104816734

Identifier: 7.11.1.2.1
Parent bin: Coenzyme metabolism > iron-sulfur cluster assembly machinery > plastidial SUF system > transfer phase
